Organism: Companilactobacillus kimchiensis. Proteins placed by automatic annotation (unreviewed entries).

Member: 6-carboxytetrahydropterin synthase (EC 4.1.2.50). Genes: IV57_GL002107 (A0A0R2LJL6)
  7,8-dihydroneopterin 3'-triphosphate + H2O = 6-carboxy-5,6,7,8-tetrahydropterin + triphosphate + acetaldehyde + 2 H(+) [RHEA:27966]

Pathway: 7-cyano-7-deazaguanine biosynthesis (purine metabolism) in Companilactobacillus kimchiensis.
